Cysteine and methionine metabolism in Sphaerochaeta sp. Phil3 (metagenomic species pangenome msp_1169c)
Subsystem of Gut microbiome atlas model msp_1169c, a genome-scale metabolic model of Sphaerochaeta sp. Phil3 (metagenomic species pangenome msp_1169c). It holds 17 reactions.
The model file names no subsystems; reactions are grouped by the subsystem or pathway that their identifiers have in BiGG, VMH, KEGG or MetaCyc, so a group may be only a fragment of its pathway.

- H2O + S-Adenosyl-homocysteine ⇌ Adenine + S-Ribosylhomocysteine in the cytosol. S-Adenosyl-L-homocysteine homocysteinylribohydrolase (EC 3.2.2.9), no gene assigned.
- Phosphate + H+ + 5-Methylthioadenosine ⇌ Adenine + methylthioribose-1-phosphate in the cytosol. 5'-Methylthioadenosine:orthophosphate (EC 2.4.2.28), no gene assigned.
- methylthioribose-1-phosphate ⇌ methylthioribulose-1-phosphate in the cytosol. 5-Methylthio-5-deoxy-D-ribose-1-phosphate ketol-isomerase (EC 5.3.1.23), no gene assigned.
- methylthioribulose-1-phosphate → H2O + 2,3-diketo5-methylthio-1-phosphopentane in the cytosol. S-Methyl-5-thio-D-ribulose-1-phosphate hydro-lyase (EC 4.2.1.109), no gene assigned.
- Acetyl-CoA + L-Serine → CoA + O-Acetyl-L-serine in the cytosol. serine O-acetyltransferase (EC 2.3.1.30), no gene assigned.
- H2S + O-Acetyl-L-serine → Acetate + H+ + L-Cysteine in the cytosol. O3-Acetyl-L-serine acetate-lyase (adding hydrogen sulfide) (EC 2.5.1.47, 2.5.1.65, 4.2.99.8), no gene assigned.
- L-Cysteine + O-Acetyl-L-homoserine ⇌ Acetate + Cystathionine in the cytosol. O-Acetyl-L-homoserine succinate-lyase (adding cysteine) (EC 2.5.1.49, 4.2.99.9), no gene assigned.
- H2O + L-Cysteine → NH3 + Pyruvate + H2S in the cytosol. L-Cysteine L-homocysteine-lyase (deaminating) (EC 4.1.99.1, 4.4.1.1, 4.4.1.8), no gene assigned.
- H2O + L-Cystine ⇌ NH3 + Pyruvate + Thiocysteine in the cytosol. L-Cystine Lysteine-lyase (deaminating) (EC 4.4.1.1, 4.4.1.8), no gene assigned.
- H2S + O-Succinyl-L-homoserine → Succinate + H+ + Homocysteine in the cytosol. O-Succinyl-L-homoserine succinate-lyase (adding cysteine) (EC 2.5.1.48, 4.2.99.9, 2.5.1.-), no gene assigned.
- 5-Methyltetrahydrofolate + Homocysteine → L-Methionine + Tetrahydrofolate in the cytosol. 5-Methyltetrahydrofolate:L-homocysteine S-methyltransferase (EC 2.1.1.13, 2.1.1.14), no gene assigned.
- H2O + ATP + L-Methionine ⇌ Phosphate + PPi + S-Adenosyl-L-methionine in the cytosol. ATP:L-methione S-adenosyltransferase (EC 2.5.1.6), no gene assigned.
- H2O + L-Methionine ⇌ NH3 + 2-Oxobutyrate + MTTL in the cytosol. L-Methionine methanethiol-lyase (deaminating) (EC 4.4.1.11), no gene assigned.
- O2 + L-Cysteine → H+ + 3-Sulfinoalanine in the cytosol. L-Cysteine:oxygen oxidoreductase (EC 1.13.11.20), no gene assigned.
- L-Serine ⇌ H2O + Dehydroalanine in the cytosol. L-Serine hydro-lyase (deaminating) (EC 4.3.1.17), no gene assigned.
- H2O + O-Succinyl-L-homoserine → NH3 + Succinate + H+ + 2-Oxobutyrate in the cytosol. O-Succinyl-L-homoserine succinate-lyase (adding cysteine) (EC 2.5.1.48, 4.2.99.9), no gene assigned.
- H2O + L-Cysteate → NH3 + Pyruvate + Sulfite in the cytosol. L-cysteate bisulfite-lyase (deaminating) (EC 4.4.1.25), no gene assigned.